Pathway: Benzoate degradation - Leptospira mayottensis
KEGG pathway lmay00362
Organism: Leptospira mayottensis (Prokaryotes > Bacteria > Spirochaetota > Leptospira)
The steps and any description are KEGG's general ones. This genome's genes are matched to them by orthology.
Class: Metabolism > Xenobiotics biodegradation and metabolism

Reactions:
  3-Oxoadipyl-CoA => Succinyl-CoA + Acetyl-CoA. Succinyl-CoA + Acetyl-CoA <=> CoA + 3-Oxoadipyl-CoA (R00829, EC 2.3.1.16). Catalysed by acetyl-CoA acyltransferase: DPV73_04530, DPV73_11335.
  Parapyruvate => Pyruvate. Parapyruvate <=> 2 Pyruvate (R00008, EC 4.1.3.17). Catalysed by 4-hydroxy-4-methyl-2-oxoglutarate aldolase: DPV73_15880.
  3-Oxopimeloyl-CoA => Glutaryl-CoA. 3-Oxopimeloyl-CoA + CoA <=> Glutaryl-CoA + Acetyl-CoA (R05586, EC 2.3.1.16). Catalysed by acetyl-CoA acyltransferase: DPV73_04530, DPV73_11335.
  Acetoacetyl-CoA => Acetyl-CoA. 2 Acetyl-CoA <=> CoA + Acetoacetyl-CoA (R00238, EC 2.3.1.16, 2.3.1.9). Catalysed by acetyl-CoA C-acetyltransferase: DPV73_02205, DPV73_06070; acetyl-CoA acyltransferase: DPV73_04530, DPV73_11335.
  4-Carboxy-4-hydroxy-2-oxoadipate <=> Oxaloacetate + Pyruvate (R00350, EC 4.1.3.17). Catalysed by 4-hydroxy-4-methyl-2-oxoglutarate aldolase: DPV73_15880.
